Organism: Pollutimonas nitritireducens. Proteins placed by automatic annotation (unreviewed entries).

Sub-pathway: 2-amino-4-hydroxy-6-hydroxymethyl-7,8-dihydropteridine diphosphate from 7,8-dihydroneopterin triphosphate
Step 3 of 4: dihydroneopterin aldolase (EC 4.1.2.25). Genes: folB (CR155_06440, A0A2N4UHD2)
  7,8-dihydroneopterin = 6-hydroxymethyl-7,8-dihydropterin + glycolaldehyde [RHEA:10540]

Sub-pathway: 7,8-dihydrofolate from 2-amino-4-hydroxy-6-hydroxymethyl-7,8-dihydropteridine diphosphate and 4-aminobenzoate
Step 2 of 2: tetrahydrofolate synthase (EC 6.3.2.17); dihydrofolate synthase (EC 6.3.2.12). Genes: CR155_08520 (A0A2N4UGL3)
  (6S)-5,6,7,8-tetrahydrofolyl-(gamma-L-Glu)(n) + L-glutamate + ATP = (6S)-5,6,7,8-tetrahydrofolyl-(gamma-L-Glu)(n+1) + ADP + phosphate + H(+) [RHEA:10580]
  7,8-dihydropteroate + L-glutamate + ATP = 7,8-dihydrofolate + ADP + phosphate + H(+) [RHEA:23584]
  10-formyltetrahydrofolyl-(gamma-L-Glu)(n) + L-glutamate + ATP = 10-formyltetrahydrofolyl-(gamma-L-Glu)(n+1) + ADP + phosphate + H(+) [RHEA:51904]
  (6R)-5,10-methylenetetrahydrofolyl-(gamma-L-Glu)(n) + L-glutamate + ATP = (6R)-5,10-methylenetetrahydrofolyl-(gamma-L-Glu)(n+1) + ADP + phosphate + H(+) [RHEA:51912]

Sub-pathway: 5,6,7,8-tetrahydrofolate from 7,8-dihydrofolate
Step 1 of 1: dihydrofolate reductase (EC 1.5.1.3). Genes: CR155_16645 (A0A2N4UCG0)
  (6S)-5,6,7,8-tetrahydrofolate + NADP(+) = 7,8-dihydrofolate + NADPH + H(+) [RHEA:15009]

Not placed at a step:
Other members. Genes: folK (CR155_04105, A0A2N4UK55)

Pathway: tetrahydrofolate biosynthesis (cofactor biosynthesis) in Pollutimonas nitritireducens.
